Protein lipoylation via exogenous pathway in Amylolactobacillus amylophilus DSM 20533 = JCM 1125

Class: Protein modification. Proteins placed by automatic annotation (unreviewed entries).

Sub-pathway: protein N(6)-(lipoyl)lysine from lipoate
Step 1 of 2: lipoate--protein ligase (EC 6.3.1.20). Genes: FD40_GL000129 (A0A0R1YLJ9), FD40_GL000633 (A0A0R1YSM7), LA20533_03820 (A0A1L6XBW0), LA20533_08075 (A0A1L6XDZ2)
  L-lysyl-[lipoyl-carrier protein] + (R)-lipoate + ATP = N(6)-[(R)-lipoyl]-L-lysyl-[lipoyl-carrier protein] + AMP + diphosphate + H(+) [RHEA:49288]
